Organism: Sphingomonas hengshuiensis. Proteins placed by automatic annotation (unreviewed entries).

Member: D-glycero-beta-D-manno-heptose-7-phosphate kinase (EC 2.7.1.167); D-glycero-beta-D-manno-heptose 1-phosphate adenylyltransferase (EC 2.7.7.70). Genes: hldE (TS85_08255, A0A7U4J7Q0)
  D-glycero-beta-D-manno-heptose 7-phosphate + ATP = D-glycero-beta-D-manno-heptose 1,7-bisphosphate + ADP + H(+) [RHEA:27473]
  D-glycero-beta-D-manno-heptose 1-phosphate + ATP + H(+) = ADP-D-glycero-beta-D-manno-heptose + diphosphate [RHEA:27465]

Pathway: LPS core biosynthesis (bacterial outer membrane biogenesis) in Sphingomonas hengshuiensis.
